AMP biosynthesis via salvage pathway in Colletotrichum musicola

Class: Purine metabolism. Proteins placed by automatic annotation (unreviewed entries).

Sub-pathway: AMP from adenine
Step 1 of 1: adenine phosphoribosyltransferase (EC 2.4.2.7). Genes: CMUS01_01319 (A0A8H6U835)
  AMP + diphosphate = 5-phospho-alpha-D-ribose 1-diphosphate + adenine [RHEA:16609]

Not placed at a step:
Other members. Genes: CMUS01_07094 (A0A8H6KIW0)
